Glycerol degradation via glycerol kinase pathway in Indicator maculatus

Class: Polyol metabolism. Proteins placed by automatic annotation (unreviewed entries).

Sub-pathway: sn-glycerol 3-phosphate from glycerol
Step 1 of 1: glycerol kinase (EC 2.7.1.30). Genes: Gk_1 (INDMAC_R11581, A0A7L1GWS0)
  glycerol + ATP = sn-glycerol 3-phosphate + ADP + H(+) [RHEA:21644]

Not placed at a step:
Other members. Genes: Gk_0 (INDMAC_R10897, A0A7L1GDG3)
